Organism: Amaranthus hypochondriacus
Source: AhypochondriacusCyc enzyme list, placed on PMN pathways by enzyme name (computationally predicted pathway/genome database)

Steps:
1. H+ + 2 pyruvate => (S)-2-acetolactate + CO2 (EC 2.2.1.6)
   enzyme: acetolactate synthase, encoded by AH017239, AH011730, AH011106, AH007479
2. (S)-2-acetolactate + NADPH + H+ => (2R)-2,3-dihydroxy-3-methylbutanoate + NADP+ (EC 1.1.1.86)
   enzyme: (2R)-2,3-dihydroxy-3-methylbutanoate:NADP+ oxidoreductase (isomerizing), encoded by AH001400
3. (2R)-2,3-dihydroxy-3-methylbutanoate => 3-methyl-2-oxobutanoate + H2O (EC 4.2.1.9)
   enzyme: 2,3-dihydroxy-isovalerate dehydratase, encoded by AH008234
4. L-glutamate + 3-methyl-2-oxobutanoate <=> L-valine + 2-oxoglutarate (EC 2.6.1.42)
   no enzyme is linked to this step in the database
5. acetyl-CoA + 3-methyl-2-oxobutanoate + H2O => (2S)-2-isopropylmalate + coenzyme A + H+ (EC 2.3.3.13)
   enzyme: 2-isopropylmalate synthase, encoded by AH020035, AH020034
6. (2S)-2-isopropylmalate <=> 2-isopropylmaleate + H2O (EC 4.2.1.33)
   enzyme: (2S)-2-isopropylmalate hydro-lyase (2-isopropylmaleate-forming), encoded by AH018282, AH018283, AH007002, AH007968
7. 2-isopropylmaleate + H2O <=> (2R,3S)-3-isopropylmalate (EC 4.2.1.33)
   enzyme: 3-isopropylmalate dehydratase, encoded by AH018282, AH018283, AH007002, AH007968
8. (2R,3S)-3-isopropylmalate + NAD+ => (2S)-2-isopropyl-3-oxosuccinate + NADH + H+ (EC 1.1.1.85)
   enzyme: 3-isopropylmalate dehydrogenase, encoded by AH000405, AH019704
9. H+ + (2S)-2-isopropyl-3-oxosuccinate => 4-methyl-2-oxopentanoate + CO2 (spontaneous)
10. L-glutamate + 4-methyl-2-oxopentanoate <=> L-leucine + 2-oxoglutarate (EC 2.6.1.6, 2.6.1.42)
   enzyme: leucine transaminase, encoded by AH014448, AH005610, AH016718, AH010548, AH008357
11. L-threonine => (Z)-2-aminobutenoate + H2O
   enzyme: threonine deaminase, encoded by AH012692, AH012693, AH021869
12. (Z)-2-aminobutenoate => 2-iminobutanoate (spontaneous)
13. 2-iminobutanoate + H2O => 2-oxobutanoate + ammonium (EC 3.5.99.10; spontaneous)
   follows step 11
14. H+ + pyruvate + 2-oxobutanoate => (S)-2-aceto-2-hydroxybutanoate + CO2 (EC 2.2.1.6)
   no enzyme is linked to this step in the database
   follows step 11
15. H+ + (S)-2-aceto-2-hydroxybutanoate + NADPH => (R)-2,3-dihydroxy-3-methylpentanoate + NADP+ (EC 1.1.1.86)
   no enzyme is linked to this step in the database
16. (R)-2,3-dihydroxy-3-methylpentanoate => (3S)-3-methyl-2-oxopentanoate + H2O (EC 4.2.1.9)
   no enzyme is linked to this step in the database
17. L-glutamate + (3S)-3-methyl-2-oxopentanoate => L-isoleucine + 2-oxoglutarate (EC 2.6.1.42)
   no enzyme is linked to this step in the database

Genes (22): AH017239, AH011730, AH011106, AH007479, AH001400, AH008234, AH020035, AH020034, AH018282, AH018283, AH007002, AH007968, AH000405, AH019704, AH014448, AH005610, AH016718, AH010548, AH008357, AH012692, AH012693, AH021869

Pathway name: superpathway of branched chain amino acid biosynthesis

Identifier: BRANCHED-CHAIN-AA-SYN-PWY
Synonyms: superpathway of L-leucine, L-valine, and L-isoleucine biosynthesis
Pathway class: Proteinogenic Amino Acid Biosynthesis
Sub-pathways: L-valine biosynthesis; L-isoleucine biosynthesis I (from threonine); L-leucine biosynthesis
Linked pathways: L-threonine -> L-threonine biosynthesis
Evidence in the reference record: computational
